Organism: Flavobacterium phragmitis. Proteins placed by automatic annotation (unreviewed entries).

Member: aldose 1-epimerase (EC 5.1.3.3). Genes: SAMN05216297_101345 (A0A1I1KD15), SAMN05216297_101352 (A0A1I1KJR7), SAMN05216297_101595 (A0A1I1L7M5), SAMN05216297_105171 (A0A1I1Q9M1), SAMN05216297_10858 (A0A1I1SHV7)
  alpha-D-glucose = beta-D-glucose [RHEA:10264]

Pathway: hexose metabolism (carbohydrate metabolism) in Flavobacterium phragmitis.
